L-histidine biosynthesis in Cupriavidus nantongensis

Class: Amino-acid biosynthesis. Proteins placed by automatic annotation (unreviewed entries).

Sub-pathway: L-histidine from 5-phospho-alpha-D-ribose 1-diphosphate
Step 1 of 9: ATP phosphoribosyltransferase (EC 2.4.2.17). Genes: hisG (A2G96_20925, A0A142JPM1)
  1-(5-phospho-beta-D-ribosyl)-ATP + diphosphate = 5-phospho-alpha-D-ribose 1-diphosphate + ATP [RHEA:18473]
Step 2 of 9: phosphoribosyl-ATP diphosphatase (EC 3.6.1.31). Genes: hisE (A2G96_20880, A0A142JPL2)
  1-(5-phospho-beta-D-ribosyl)-ATP + H2O = 1-(5-phospho-beta-D-ribosyl)-5'-AMP + diphosphate + H(+) [RHEA:22828]
Step 3 of 9: phosphoribosyl-AMP cyclohydrolase (EC 3.5.4.19); phosphoribosyl-ATP diphosphatase (EC 3.6.1.31). Genes: hisI (A2G96_20885, A0A142JPL3)
  1-(5-phospho-beta-D-ribosyl)-5'-AMP + H2O = 1-(5-phospho-beta-D-ribosyl)-5-[(5-phospho-beta-D-ribosylamino)methylideneamino]imidazole-4-carboxamide [RHEA:20049]
  1-(5-phospho-beta-D-ribosyl)-ATP + H2O = 1-(5-phospho-beta-D-ribosyl)-5'-AMP + diphosphate + H(+) [RHEA:22828]
Step 4 of 9: 1-(5-phosphoribosyl)-5-[(5-phosphoribosylamino)methylideneamino]imidazole-4-carboxamide isomerase (EC 5.3.1.16). Genes: hisA (A2G96_20895, A0A142JPL5)
  1-(5-phospho-beta-D-ribosyl)-5-[(5-phospho-beta-D-ribosylamino)methylideneamino]imidazole-4-carboxamide = 5-[(5-phospho-1-deoxy-D-ribulos-1-ylimino)methylamino]-1-(5-phospho-beta-D-ribosyl)imidazole-4-carboxamide [RHEA:15469]
Step 5 of 9: imidazole glycerol-phosphate synthase (EC 4.3.2.10). Genes: hisF (A2G96_20890, A0A142JPL4)
  5-[(5-phospho-1-deoxy-D-ribulos-1-ylimino)methylamino]-1-(5-phospho-beta-D-ribosyl)imidazole-4-carboxamide + L-glutamine = D-erythro-1-(imidazol-4-yl)glycerol 3-phosphate + 5-amino-1-(5-phospho-beta-D-ribosyl)imidazole-4-carboxamide + L-glutamate + H(+) [RHEA:24793]
Step 5 of 9: imidazole glycerol-phosphate synthase (EC 4.3.2.10); glutaminase (EC 3.5.1.2). Genes: hisH (A2G96_20900, A0A142JPL6)
  5-[(5-phospho-1-deoxy-D-ribulos-1-ylimino)methylamino]-1-(5-phospho-beta-D-ribosyl)imidazole-4-carboxamide + L-glutamine = D-erythro-1-(imidazol-4-yl)glycerol 3-phosphate + 5-amino-1-(5-phospho-beta-D-ribosyl)imidazole-4-carboxamide + L-glutamate + H(+) [RHEA:24793]
  L-glutamine + H2O = L-glutamate + NH4(+) [RHEA:15889]
Step 6 of 9: imidazoleglycerol-phosphate dehydratase (EC 4.2.1.19). Genes: hisB (A2G96_20910, A0A142JPL8)
  D-erythro-1-(imidazol-4-yl)glycerol 3-phosphate = 3-(imidazol-4-yl)-2-oxopropyl phosphate + H2O [RHEA:11040]
Step 7 of 9: histidinol-phosphate transaminase (EC 2.6.1.9). Genes: hisC (A2G96_05070, A0A142JGE7), hisC (A2G96_20915, A0A142JPL9), hisC (A2G96_19935, A0A142JQN4)
  L-histidinol phosphate + 2-oxoglutarate = 3-(imidazol-4-yl)-2-oxopropyl phosphate + L-glutamate [RHEA:23744]
Step 9 of 9: histidinol dehydrogenase (EC 1.1.1.23). Genes: hisD (A2G96_20920, A0A142JPM0)
  L-histidinol + 2 NAD(+) + H2O = L-histidine + 2 NADH + 3 H(+) [RHEA:20641]

Not placed at a step:
Other members. Genes: hisZ (A2G96_15215, A0A142JLM4)
